Aminobenzoate degradation - Halorhabdus sp. BNX81
KEGG pathway habn00627
Organism: Halorhabdus sp. BNX81 (Prokaryotes > Archaea > Methanobacteriota > Halorhabdus)
Derived from the reference map by orthology, which does not show that the pathway is active here.
Class: Metabolism > Xenobiotics biodegradation and metabolism

[Reactions]
- Benzoyl phosphate => Benzoate. Benzoyl phosphate + H2O <=> Benzoate + Orthophosphate (R01421, EC 3.6.1.7). Catalysed by acylphosphatase: acyP (HBNXHr_0778).
- Phenol => 4-Hydroxybenzoate. 4-Hydroxybenzoate <=> Phenol + CO2 (R01238, EC 4.1.1.61). Catalysed by flavin prenyltransferase: ubiX (HBNXHr_1967).
